Organism: Triticum spelta subsp. spelta

Inferred computationally, by protein orthology, from the curated rice pathway; names of forms and residue numbers follow that pathway's proteins.

Steps (the source gives no order):

Reaction 1: eriodictyol+O2+alpha-ketoglutarate->dihydroquercetin+CO2+succinate
Inputs: eriodictyol + O2 + 2OG
Outputs: dihydroquercetin + CO2 + SUCCA
Compartment: cytosol
Catalysed by: Homologues of Flavanone-3-hydroxylase, putative (LOC_Os04g56700.1), flavanone 3-dioxygenase activity (EC 1.14.11.9)
Where:
  2OG = 2-oxoglutarate(2-)
  dihydroquercetin = (+)-taxifolin
  SUCCA = succinate(2-)
  Homologues of Flavanone-3-hydroxylase, putative (LOC_Os04g56700.1) = any of TraesTSP2D01G540200, TraesTSP2B01G665700, TraesTSP2A01G529700, TraesTSP2B01G559300

Reaction 2: dihydrokaempferol + NADPH + H+ + O2 -> dihydroquercetin + NADP+ + H2O
Inputs: dihydrokaempferol + NADPH + H+ + O2
Outputs: dihydroquercetin + NADP+ + H2O
Compartment: cytosol
Catalysed by: flavonoid-3-hydroxylase, flavonoid 3'-monooxygenase activity (EC 1.14.14.82)
Where:
  flavonoid-3-hydroxylase = any of Homologues of flavonoid-3-hydroxylase (LOC_OS10G16974.1), Homologues of flavonoid-3-hydroxylase (LOC_OS10G17260.1)
  Homologues of flavonoid-3-hydroxylase (LOC_OS10G16974.1) = any of TraesTSP6B01G016500, TraesTSP7A01G443800, TraesTSP7D01G442500, TraesTSP7B01G334200, TraesTSP6A01G013300, TraesTSP6A01G013100, TraesTSP6A01G013400, TraesTSP6D01G014900, TraesTSP6A01G013200
  Homologues of flavonoid-3-hydroxylase (LOC_OS10G17260.1) = any of TraesTSP1A01G483500, TraesTSP1A01G483600, TraesTSP1D01G493300, TraesTSP1B01G512700, TraesTSP2B01G665600

Genes (18): TraesTSP1A01G483500, TraesTSP1A01G483600, TraesTSP1B01G512700, TraesTSP1D01G493300, TraesTSP2A01G529700, TraesTSP2B01G559300, TraesTSP2B01G665600, TraesTSP2B01G665700, TraesTSP2D01G540200, TraesTSP6A01G013100, TraesTSP6A01G013200, TraesTSP6A01G013300, TraesTSP6A01G013400, TraesTSP6B01G016500, TraesTSP6D01G014900, TraesTSP7A01G443800, TraesTSP7B01G334200, TraesTSP7D01G442500

Name of the pathway: Leucodelphinidin biosynthesis
Plant Reactome R-TSP-1119322; GO: obsolete leucoanthocyanidin biosynthetic process (GO:0051557)

Parent pathway: Secondary metabolism